Arginine biosynthesis in Hyphobacterium CCMP332

Genome GCF_014323565.1 (Alphaproteobacteria); 10 of 12 orthologous groups present.

- ArgA, N-acetylglutamate synthase (COG1246; EC 2.3.1.1): HXX25_RS01130 (WP_187166683.1, 143 aa)
  L-glutamate + acetyl-CoA = N-acetyl-L-glutamate + CoA + H(+)
- ArgB, N-acetylglutamate kinase (COG0548; EC 2.7.2.8): HXX25_RS09460 (WP_187165680.1, 439 aa)
  N-acetyl-L-glutamate + ATP = N-acetyl-L-glutamyl 5-phosphate + ADP
- ArgC, N-acetyl-gamma-glutamylphosphate reductase (COG0002; EC 1.2.1.38): HXX25_RS09455 (WP_187165679.1, 314 aa)
  N-acetyl-L-glutamate 5-semialdehyde + phosphate + NADP(+) = N-acetyl-L-glutamyl 5-phosphate + NADPH + H(+)
- ArgD, Acetylornithine aminotransferase (COG4992; EC 2.6.1.11;EC 2.6.1.17): HXX25_RS08840 (WP_187165565.1, 393 aa)
  N(2)-acetyl-L-ornithine + 2-oxoglutarate = N-acetyl-L-glutamate 5-semialdehyde + L-glutamate; N-succinyl-(2S,6S)-2,6-diaminopimelate + 2-oxoglutarate = (S)-2-succinylamino-6-oxoheptanedioate + L-glutamate
- ArgE, Acetylornithine deacetylase (COG0624; EC 3.5.1.16): HXX25_RS08950 (WP_233346621.1, 380 aa), HXX25_RS09795 (WP_233346631.1, 387 aa), HXX25_RS13760 (WP_233346961.1, 230 aa), HXX25_RS13765 (WP_233346962.1, 224 aa)
  N(2)-acetyl-L-ornithine + H2O = L-ornithine + acetate
- CarA, Carbamoylphosphate synthase small subunit (COG0505; EC 6.3.5.5): HXX25_RS01975 (WP_187166861.1, 394 aa)
  hydrogencarbonate + L-glutamine + 2 ATP + H2O = carbamoyl phosphate + L-glutamate + 2 ADP + phosphate + 2 H(+)
- CarB, Carbamoylphosphate synthase large subunit (COG0458; EC 6.3.5.5): HXX25_RS13420 (WP_233346975.1, 358 aa), HXX25_RS13435 (WP_233346816.1, 469 aa)
  hydrogencarbonate + L-glutamine + 2 ATP + H2O = carbamoyl phosphate + L-glutamate + 2 ADP + phosphate + 2 H(+)
- ArgF, Ornithine carbamoyltransferase (COG0078; EC 2.1.3.3): HXX25_RS09465 (WP_233346627.1, 338 aa)
  carbamoyl phosphate + L-ornithine = L-citrulline + phosphate + H(+)
- ArgG, Argininosuccinate synthase (COG0137; EC 6.3.4.5): HXX25_RS12090 (WP_187166155.1, 411 aa)
  L-citrulline + L-aspartate + ATP = 2-(N(omega)-L-arginino)succinate + AMP + diphosphate + H(+)
- ArgH, Argininosuccinate lyase (COG0165; EC 4.3.2.1): HXX25_RS00805 (WP_187166584.1, 471 aa)
  2-(N(omega)-L-arginino)succinate = fumarate + L-arginine
Not found in this genome: ArgJ (COG1364), ArgD (COG0160)
